Organism: Marinobacterium lutimaris. Proteins placed by automatic annotation (unreviewed entries).

Other members. Genes: SAMN05444390_1011829 (A0A1H5YMW4), SAMN05444390_1011830 (A0A1H5YN05), SAMN05444390_1011873 (A0A1H5YS13)

Pathway: Fe-Mo cofactor biosynthesis (cofactor biosynthesis) in Marinobacterium lutimaris.
